A KEGG organism pathway
Organism: Stutzerimonas zhaodongensis (Prokaryotes > Bacteria > other Gammaproteobacteria > Stutzerimonas)
Genes are placed on KEGG's reference pathway by orthology. The organism may not use every step.

Reactions
* 3-Chloro-2-methyldienelactone => 3-Chloro-2-methylmaleylacetate. 3-Chloro-2-methyldienelactone + H2O <=> 3-Chloro-2-methylmaleylacetate (R09220, EC 3.1.1.45). Catalysed by carboxymethylenebutenolidase: KQ248_03235.
* 2-Chloro-5-methyl-cis-dienelactone => 2-Chloro-5-methylmaleylacetate. 2-Chloro-5-methyl-cis-dienelactone + H2O <=> 2-Chloro-5-methylmaleylacetate (R09222, EC 3.1.1.45). Catalysed by carboxymethylenebutenolidase: KQ248_03235.

Name of this pathway: Toluene degradation - Stutzerimonas zhaodongensis
KEGG pathway pzd00623
Class: Metabolism > Xenobiotics biodegradation and metabolism
